Organism: Micromonospora arborensis. Proteins placed by automatic annotation (unreviewed entries).

Member. Genes: C7C45_18705 (A0A318NGX6)
  1,2-di-(9Z-octadecenoyl)-sn-glycero-3-cytidine-5'-diphosphate + 1D-myo-inositol 3-phosphate = 1,2-di-(9Z-octadecenoyl)-sn-glycero-3-phospho-(1D-myo-inositol-3-phosphate) + CMP + H(+) [RHEA:61216]
  a CDP-1,2-diacyl-sn-glycerol + 1D-myo-inositol 3-phosphate = a 1,2-diacyl-sn-glycero-3-phospho-(1D-myo-inositol-3-phosphate) + CMP + H(+) [RHEA:60504]

Pathway: phosphatidylinositol phosphate biosynthesis (phospholipid metabolism) in Micromonospora arborensis.
